# Purine metabolism - Ignatzschineria larvae
KEGG pathway ilv00230
Organism: Ignatzschineria larvae (Prokaryotes > Bacteria > other Gammaproteobacteria > Ignatzschineria)
Derived from the reference map by orthology, which does not show that the pathway is active here.
Only part of this genome's gene assignments is listed here.
Class: Metabolism > Nucleotide metabolism

De novo purine biosynthesis, PRPP + glutamine => IMP (module M00048, complete in this genome):
(1) 5-Phospho-alpha-D-ribose 1-diphosphate + L-Glutamine => 5-Phosphoribosylamine. 5-Phosphoribosylamine + Diphosphate + L-Glutamate <=> L-Glutamine + 5-Phospho-alpha-D-ribose 1-diphosphate + H2O (R01072, EC 2.4.2.14). Catalysed by amidophosphoribosyltransferase: purF (WMO13_05090).
(2) 5-Phosphoribosylamine => 5'-Phosphoribosylglycinamide. ATP + 5-Phosphoribosylamine + Glycine <=> ADP + Orthophosphate + 5'-Phosphoribosylglycinamide (R04144, EC 6.3.4.13). Catalysed by phosphoribosylamine---glycine ligase: purD (WMO13_05260).
(3) 5'-Phosphoribosylglycinamide => 5'-Phosphoribosyl-N-formylglycinamide. 10-Formyltetrahydrofolate + 5'-Phosphoribosylglycinamide <=> Tetrahydrofolate + 5'-Phosphoribosyl-N-formylglycinamide (R04325, EC 2.1.2.2). Catalysed by phosphoribosylglycinamide formyltransferase 1: purN (WMO13_05080).
(4) 5'-Phosphoribosyl-N-formylglycinamide => 2-(Formamido)-N1-(5'-phosphoribosyl)acetamidine. Reaction R04463.
(5) 2-(Formamido)-N1-(5'-phosphoribosyl)acetamidine => Aminoimidazole ribotide. ATP + 2-(Formamido)-N1-(5'-phosphoribosyl)acetamidine <=> ADP + Orthophosphate + Aminoimidazole ribotide (R04208, EC 6.3.3.1). Catalysed by phosphoribosylformylglycinamidine cyclo-ligase: purM (WMO13_05085).
(6) Aminoimidazole ribotide => 5-Carboxyamino-1-(5-phospho-D-ribosyl)imidazole. ATP + Aminoimidazole ribotide + HCO3- <=> ADP + Orthophosphate + 5-Carboxyamino-1-(5-phospho-D-ribosyl)imidazole (R07404, EC 6.3.4.18). Catalysed by 5-(carboxyamino)imidazole ribonucleotide synthase: purK (WMO13_05105).
(7) 5-Carboxyamino-1-(5-phospho-D-ribosyl)imidazole <=> 1-(5-Phospho-D-ribosyl)-5-amino-4-imidazolecarboxylate (R07405, EC 5.4.99.18). Catalysed by 5-(carboxyamino)imidazole ribonucleotide mutase: purE (WMO13_05110).
(8) 1-(5-Phospho-D-ribosyl)-5-amino-4-imidazolecarboxylate <=> 1-(5'-Phosphoribosyl)-5-amino-4-(N-succinocarboxamide)-imidazole. ATP + 1-(5-Phospho-D-ribosyl)-5-amino-4-imidazolecarboxylate + L-Aspartate <=> ADP + Orthophosphate + 1-(5'-Phosphoribosyl)-5-amino-4-(N-succinocarboxamide)-imidazole (R04591, EC 6.3.2.6). Catalysed by phosphoribosylaminoimidazole-succinocarboxamide synthase: purC (WMO13_05095).
(9) 1-(5'-Phosphoribosyl)-5-amino-4-(N-succinocarboxamide)-imidazole <=> 1-(5'-Phosphoribosyl)-5-amino-4-imidazolecarboxamide. 1-(5'-Phosphoribosyl)-5-amino-4-(N-succinocarboxamide)-imidazole <=> Fumarate + 1-(5'-Phosphoribosyl)-5-amino-4-imidazolecarboxamide (R04559, EC 4.3.2.2). Catalysed by adenylosuccinate lyase: purB (WMO13_07005).
(10) 1-(5'-Phosphoribosyl)-5-amino-4-imidazolecarboxamide => 1-(5'-Phosphoribosyl)-5-formamido-4-imidazolecarboxamide. 10-Formyltetrahydrofolate + 1-(5'-Phosphoribosyl)-5-amino-4-imidazolecarboxamide <=> Tetrahydrofolate + 1-(5'-Phosphoribosyl)-5-formamido-4-imidazolecarboxamide (R04560, EC 2.1.2.3). Catalysed by phosphoribosylaminoimidazolecarboxamide formyltransferase / IMP cyclohydrolase: purH (WMO13_05075).
(11) 1-(5'-Phosphoribosyl)-5-formamido-4-imidazolecarboxamide <=> IMP. IMP + H2O <=> 1-(5'-Phosphoribosyl)-5-formamido-4-imidazolecarboxamide (R01127, EC 3.5.4.10). Catalysed by phosphoribosylaminoimidazolecarboxamide formyltransferase / IMP cyclohydrolase: purH.

Guanine ribonucleotide biosynthesis, IMP => GDP,GTP (module M00050, complete in this genome):
(1) IMP => Xanthosine 5'-phosphate. IMP + NAD+ + H2O <=> Xanthosine 5'-phosphate + NADH + H+ (R01130, EC 1.1.1.205). Catalysed by IMP dehydrogenase: guaB (WMO13_03945).
(2) Xanthosine 5'-phosphate => GMP. ATP + Xanthosine 5'-phosphate + Ammonia <=> AMP + Diphosphate + GMP (R01230, EC 6.3.5.2). Catalysed by GMP synthase (glutamine-hydrolysing): guaA (WMO13_01725), guaA (WMO13_08100). Alternatively: ATP + Xanthosine 5'-phosphate + L-Glutamine + H2O <=> AMP + Diphosphate + GMP + L-Glutamate (R01231, EC 6.3.5.2). Catalysed by GMP synthase (glutamine-hydrolysing): guaA.
(3) GMP <=> GDP. ATP + GMP <=> ADP + GDP (R00332, EC 2.7.4.8). Catalysed by guanylate kinase: gmk (WMO13_08900).
(4) GDP <=> GTP. ATP + GDP <=> ADP + GTP (R00330, EC 2.7.4.6). Catalysed by nucleoside-diphosphate kinase: ndk (WMO13_01380).

Adenine ribonucleotide biosynthesis, IMP => ADP,ATP (module M00049, complete in this genome):
(1) IMP => N6-(1,2-Dicarboxyethyl)-AMP. Reaction R01135.
(2) N6-(1,2-Dicarboxyethyl)-AMP => AMP. N6-(1,2-Dicarboxyethyl)-AMP <=> Fumarate + AMP (R01083, EC 4.3.2.2). Catalysed by adenylosuccinate lyase: purB.
(3) AMP <=> ADP. Reaction R00127 or R00333.
(4) ADP <=> ATP. ATP + NDP <=> ADP + Nucleoside triphosphate (R00331, EC 2.7.4.6). Catalysed by nucleoside-diphosphate kinase: ndk.

Adenine ribonucleotide degradation, AMP => Urate (module M00958, partly present):
(1) AMP => IMP. Reaction R00181.
(2) IMP => Inosine. IMP + H2O <=> Inosine + Orthophosphate (R01126, EC 3.1.3.5). Catalysed by 5'-nucleotidase / UDP-sugar diphosphatase: WMO13_05935.
(3) From the substrate of step 1: AMP => Adenosine. AMP + H2O <=> Adenosine + Orthophosphate (R00183, EC 3.1.3.5). Catalysed by 5'-nucleotidase / UDP-sugar diphosphatase: WMO13_05935.
(4) Adenosine => Inosine. Adenosine + H2O <=> Inosine + Ammonia (R01560, EC 3.5.4.4). Catalysed by purine-nucleoside/S-methyl-5'-thioadenosine phosphorylase / adenosine deaminase: pgeF (WMO13_05150).
(5) Inosine <=> Hypoxanthine. Inosine + Orthophosphate <=> Hypoxanthine + alpha-D-Ribose 1-phosphate (R01863, EC 2.4.2.1). Catalysed by purine-nucleoside phosphorylase: WMO13_04030; purine-nucleoside phosphorylase: deoD (WMO13_06830); purine-nucleoside/S-methyl-5'-thioadenosine phosphorylase / adenosine deaminase: pgeF.
(6) Hypoxanthine => Xanthine. Reaction R01768 or R01769.
(7) Xanthine => Urate. Reaction R02103 or R02107.

Guanine ribonucleotide degradation, GMP => Urate (module M00959, partly present):
(1) GMP => Guanosine. GMP + H2O <=> Guanosine + Orthophosphate (R01227, EC 3.1.3.5). Catalysed by 5'-nucleotidase / UDP-sugar diphosphatase: WMO13_05935.
(2) Guanosine <=> Guanine. Guanosine + Orthophosphate <=> Guanine + alpha-D-Ribose 1-phosphate (R02147, EC 2.4.2.1). Catalysed by purine-nucleoside phosphorylase: WMO13_04030; purine-nucleoside phosphorylase: deoD; purine-nucleoside/S-methyl-5'-thioadenosine phosphorylase / adenosine deaminase: pgeF.
(3) Guanine => Xanthine. Guanine + H2O <=> Xanthine + Ammonia (R01676, EC 3.5.4.3). Catalysed by guanine deaminase: guaD (WMO13_08215).
(4) Xanthine => Urate. Reaction R02103 or R02107.

Further reactions:
1-(5'-Phosphoribosyl)-5-amino-4-imidazolecarboxamide <=> 5-Amino-4-imidazolecarboxyamide. 1-(5'-Phosphoribosyl)-5-amino-4-imidazolecarboxamide + Diphosphate <=> 5-Amino-4-imidazolecarboxyamide + 5-Phospho-alpha-D-ribose 1-diphosphate (R04378, EC 2.4.2.7). Catalysed by adenine phosphoribosyltransferase: WMO13_07220.
AMP => Adenine. AMP + H2O <=> Adenine + D-Ribose 5-phosphate (R00182, EC 3.2.2.4). Catalysed by pyrimidine/purine-5'-nucleotide nucleosidase: ppnN (WMO13_10410).
Adenine <=> Deoxyadenosine. Deoxyadenosine + Orthophosphate <=> Adenine + 2-Deoxy-D-ribose 1-phosphate (R02557, EC 2.4.2.1). Catalysed by purine-nucleoside phosphorylase: WMO13_04030; purine-nucleoside phosphorylase: deoD.
dADP <=> dATP. ATP + dADP <=> ADP + dATP (R01137, EC 2.7.4.6). Catalysed by nucleoside-diphosphate kinase: ndk.
dAMP <=> Deoxyadenosine. dAMP + H2O <=> Deoxyadenosine + Orthophosphate (R02088, EC 3.1.3.5). Catalysed by 5'-nucleotidase / UDP-sugar diphosphatase: WMO13_05935.
Deoxyinosine <=> Hypoxanthine. Deoxyinosine + Orthophosphate <=> Hypoxanthine + 2-Deoxy-D-ribose 1-phosphate (R02748, EC 2.4.2.1). Catalysed by purine-nucleoside phosphorylase: WMO13_04030; purine-nucleoside phosphorylase: deoD.
AMP <=> Adenine. AMP + Diphosphate <=> Adenine + 5-Phospho-alpha-D-ribose 1-diphosphate (R00190, EC 2.4.2.7). Catalysed by adenine phosphoribosyltransferase: WMO13_07220.
Adenosine <=> Adenine. Adenosine + Orthophosphate <=> Adenine + alpha-D-Ribose 1-phosphate (R01561, EC 2.4.2.1). Catalysed by purine-nucleoside phosphorylase: WMO13_04030; purine-nucleoside phosphorylase: deoD; purine-nucleoside/S-methyl-5'-thioadenosine phosphorylase / adenosine deaminase: pgeF.
Xanthine => Xanthosine 5'-phosphate. Xanthosine 5'-phosphate + Diphosphate <=> Xanthine + 5-Phospho-alpha-D-ribose 1-diphosphate (R02142, EC 2.4.2.22). Catalysed by xanthine phosphoribosyltransferase: xpt (WMO13_06140).
Xanthosine 5'-phosphate => Xanthosine. Xanthosine 5'-phosphate + H2O <=> Xanthosine + Orthophosphate (R02719, EC 3.1.3.5). Catalysed by 5'-nucleotidase / UDP-sugar diphosphatase: WMO13_05935.
Xanthosine <=> Xanthine. Xanthosine + Orthophosphate <=> Xanthine + alpha-D-Ribose 1-phosphate (R02297, EC 2.4.2.1). Catalysed by purine-nucleoside phosphorylase: WMO13_04030; purine-nucleoside phosphorylase: deoD.
(S)-Ureidoglycolate => Oxalureate. (S)-Ureidoglycolate + NAD+ <=> Oxalureate + NADH + H+ (R02935, EC 1.1.1.350). Catalysed by ureidoglycolate dehydrogenase (NAD+): allD (WMO13_07360).
Oxalureate => Oxamate + Carbamoyl phosphate. Carbamoyl phosphate + Oxamate <=> Orthophosphate + Oxalureate (R02937, EC 2.1.3.5). Catalysed by oxamate carbamoyltransferase subunit AllF: fdrA (WMO13_07370).
(S)-Ureidoglycolate => Oxalureate. (S)-Ureidoglycolate + NADP+ <=> Oxalureate + NADPH + H+ (R02936, EC 1.1.1.154). Catalysed by ureidoglycolate dehydrogenase (NAD+): allD.
ATP => AMP. ATP + H2O <=> AMP + Diphosphate (R00087, EC 3.6.1.9). Catalysed by nucleoside triphosphate diphosphatase: mazG (WMO13_06355).
Guanine => GMP. GMP + Diphosphate <=> Guanine + 5-Phospho-alpha-D-ribose 1-diphosphate (R01229, EC 2.4.2.22). Catalysed by xanthine phosphoribosyltransferase: xpt.
dGDP <=> dGTP. ATP + dGDP <=> ADP + dGTP (R01857, EC 2.7.4.6). Catalysed by nucleoside-diphosphate kinase: ndk.
dGTP => dGMP. dGTP + H2O <=> dGMP + Diphosphate (R01855, EC 3.6.1.-). Catalysed by XTP/dITP diphosphohydrolase: rdgB (WMO13_09715).
dGMP <=> Deoxyguanosine. dGMP + H2O <=> Deoxyguanosine + Orthophosphate (R01968, EC 3.1.3.5). Catalysed by 5'-nucleotidase / UDP-sugar diphosphatase: WMO13_05935.
dGMP <=> dGDP. ATP + dGMP <=> ADP + dGDP (R02090, EC 2.7.4.8). Catalysed by guanylate kinase: gmk.
N6-Succino-2-amino-2'-deoxyadenylate => dZMP. N6-Succino-2-amino-2'-deoxyadenylate <=> dZMP + Fumarate (R12851, EC 4.3.2.2). Catalysed by adenylosuccinate lyase: purB.
dZMP => dZDP. dZMP + ATP <=> dZDP + ADP (R12852, EC 2.7.4.8). Catalysed by guanylate kinase: gmk.
dZDP => dZTP. dZDP + ATP <=> dZTP + ADP (R12853, EC 2.7.4.6). Catalysed by nucleoside-diphosphate kinase: ndk.
Deoxyguanosine <=> Guanine. Deoxyguanosine + Orthophosphate <=> Guanine + 2-Deoxy-D-ribose 1-phosphate (R01969, EC 2.4.2.1). Catalysed by purine-nucleoside phosphorylase: WMO13_04030; purine-nucleoside phosphorylase: deoD.
GTP => GMP. GTP + H2O <=> GMP + Diphosphate (R00426, EC 3.6.1.9). Catalysed by nucleoside triphosphate diphosphatase: mazG.
IDP <=> ITP. ATP + IDP <=> ADP + ITP (R00722, EC 2.7.4.6). Catalysed by nucleoside-diphosphate kinase: ndk.
ITP => IMP. ITP + H2O <=> IMP + Diphosphate (R00720, EC 3.6.1.66). Catalysed by XTP/dITP diphosphohydrolase: rdgB; nucleoside triphosphate diphosphatase: mazG.
alpha-D-Ribose 1-phosphate <=> D-Ribose 5-phosphate (R01057, EC 5.4.2.7). Catalysed by phosphopentomutase: deoB (WMO13_04045).
XTP => Xanthosine 5'-phosphate. XTP + H2O <=> Xanthosine 5'-phosphate + Diphosphate (R02720, EC 3.6.1.66). Catalysed by XTP/dITP diphosphohydrolase: rdgB.
dIDP <=> dITP. ATP + dIDP <=> ADP + dITP (R03530, EC 2.7.4.6). Catalysed by nucleoside-diphosphate kinase: ndk.
dITP => 2'-Deoxyinosine 5'-phosphate. dITP + H2O <=> 2'-Deoxyinosine 5'-phosphate + Diphosphate (R03531, EC 3.6.1.66). Catalysed by XTP/dITP diphosphohydrolase: rdgB.
2',3'-Cyclic AMP => 3'-AMP. 2',3'-Cyclic AMP + H2O <=> 3'-AMP (R03537, EC 3.1.4.16). Catalysed by 2',3'-cyclic-nucleotide 2'-phosphodiesterase / 3'-nucleotidase: WMO13_00425.
3'-AMP => Adenosine. 3'-AMP + H2O <=> Adenosine + Orthophosphate (R01562, EC 3.1.3.6). Catalysed by 2',3'-cyclic-nucleotide 2'-phosphodiesterase / 3'-nucleotidase: WMO13_00425.
2',3'-Cyclic GMP => Guanosine 3'-phosphate. 2',3'-Cyclic GMP + H2O <=> Guanosine 3'-phosphate (R05135, EC 3.1.4.16). Catalysed by 2',3'-cyclic-nucleotide 2'-phosphodiesterase / 3'-nucleotidase: WMO13_00425.
Guanosine 3'-phosphate => Guanosine. Guanosine 3'-phosphate + H2O <=> Guanosine + Orthophosphate (R02148, EC 3.1.3.6). Catalysed by 2',3'-cyclic-nucleotide 2'-phosphodiesterase / 3'-nucleotidase: WMO13_00425.

Modules complete in this genome:
De novo purine biosynthesis, PRPP + glutamine => IMP (M00048)
Adenine ribonucleotide biosynthesis, IMP => ADP,ATP (M00049)
Guanine ribonucleotide biosynthesis, IMP => GDP,GTP (M00050)
